Organism: Nocardia flavorosea. Proteins placed by automatic annotation (unreviewed entries).

Sub-pathway: iminoaspartate from L-aspartate (oxidase route)
Step 1 of 1: L-aspartate oxidase (EC 1.4.3.16). Genes: HGA15_21495 (A0A846YMH3)
  L-aspartate + O2 = iminosuccinate + H2O2 [RHEA:25876]

Sub-pathway: nicotinate D-ribonucleotide from nicotinate
Step 1 of 1: nicotinate phosphoribosyltransferase (EC 6.3.4.21). Genes: HGA15_20870 (A0A846YLR4)
  5-phospho-alpha-D-ribose 1-diphosphate + nicotinate + ATP + H2O = nicotinate beta-D-ribonucleotide + ADP + phosphate + diphosphate [RHEA:36163]

Sub-pathway: quinolinate from iminoaspartate
Step 1 of 1: quinolinate synthase (EC 2.5.1.72). Genes: nadA (HGA15_21500, A0A846YIE3)
  iminosuccinate + dihydroxyacetone phosphate = quinolinate + phosphate + 2 H2O + H(+) [RHEA:25888]

Sub-pathway: nicotinate D-ribonucleotide from quinolinate
Step 1 of 1: nicotinate-nucleotide diphosphorylase (carboxylating) (EC 2.4.2.19). Genes: HGA15_21490 (A0A846YLN7)
  nicotinate beta-D-ribonucleotide + CO2 + diphosphate = quinolinate + 5-phospho-alpha-D-ribose 1-diphosphate + 2 H(+) [RHEA:12733]

Sub-pathway: deamido-NAD(+) from nicotinate D-ribonucleotide
Step 1 of 1: nicotinate-nucleotide adenylyltransferase (EC 2.7.7.18). Genes: nadD (HGA15_27965, A0A846YQW7)
  nicotinate beta-D-ribonucleotide + ATP + H(+) = deamido-NAD(+) + diphosphate [RHEA:22860]

Sub-pathway: NAD(+) from deamido-NAD(+) (ammonia route)
Step 1 of 1: NAD(+) synthase (EC 6.3.1.5). Genes: nadE (HGA15_18450, A0A846YMD0)
  deamido-NAD(+) + NH4(+) + ATP = AMP + diphosphate + NAD(+) + H(+) [RHEA:21188]

Pathway: NAD(+) biosynthesis (cofactor biosynthesis) in Nocardia flavorosea.
